# Malaria - Rhinolophus hipposideros (lesser horseshoe bat)
KEGG pathway rhii05144
Organism: Rhinolophus hipposideros (lesser horseshoe bat) (Eukaryotes > Animals > Mammals > Chiroptera)
The steps and any description are KEGG's general ones. This genome's genes are matched to them by orthology.
Only part of this genome's gene assignments is listed here.
Class: Human Diseases > Infectious disease: parasitic

Interactions and regulation (reference wiring, genes placed by orthology):
  TLR9 activates MYD88.
  HGF activates MET.
  ITGAL/ITGB2 binds ICAM1.

Genes:
  TNF (308492144): tumor necrosis factor superfamily, member 2 [K03156]
  CD40 (308490872): tumor necrosis factor receptor superfamily member 5 [K03160]
  IL1B (308506043): interleukin 1 beta [K04519]
  IFNG (308502196): interferon gamma [K04687]
  MYD88 (308507387): myeloid differentiation primary response protein MyD88 [K04729]
  MET (308493087): proto-oncogene tyrosine-protein kinase Met [K05099; EC 2.7.10.1]
  IL6 (308510498): interleukin 6 [K05405]
  IL12A (308489118): interleukin 12A [K05406]
  IL10 (308487550): interleukin 10 [K05443]
  HGF (308510175): hepatocyte growth factor [K05460]
  IL18 (308502997): interleukin 18 [K05482]
  ITGAL (308493802): integrin alpha L [K05718]
  SDC1 (308505874): syndecan 1 [K06257]
  CD36 (308510144): CD36 antigen [K06259]
  ITGB2 (308488181): integrin beta 2 [K06464]
  ICAM1 (308509539): intercellular adhesion molecule 1 [K06490]
  LOC308498083 (308498083): interleukin 8 [K10030]
  TLR9 (308507474): toll-like receptor 9 [K10161]
  TGFB1 (308490146): transforming growth factor beta-1 [K13375]
  TGFB2 (308493298): transforming growth factor beta-2 [K13376]
  TGFB3 (308497375): transforming growth factor beta-3 [K13377]
  LOC308493614 (308493614): hemoglobin subunit alpha [K13822]
  LOC308493622 (308493622): hemoglobin subunit alpha [K13822]
  THBS1 (308498233): thrombospondin 1 [K16857]
